Organism: Homo sapiens
Evidence: text mining, prediction, high-throughput screens or automatic expansion of pathway diagrams; not curated as such by hand

Text-mined or predicted regulation:
Transcription factors without a cited paper, each regulates transcription of [this gene product]: ASCL1, ATF7, BCL11A, BHLHE22, CREB3, GFI1B, GRHL2, IKZF1, IRF4, LYL1, MAX, MEIS2, MNT, MYB, MYNN, NFIC, PBX2, PKNOX1, RBPJ, RELA, SOX6, SPIB, STAT5A, STAT5B, TCF3, TFAP2A, ZEB2, ZHX1, ZNF24, ZNF318 [ReMap, DoRothEA confidence D]; BACH1, MAF, NFE2, PGR, TBX21 [HOCOMOCO, ReMap, DoRothEA confidence C]; CEBPA, EGR1, SPI1, STAT1, TAL1, TFAP2C [PAZAR, ReMap, DoRothEA confidence B]; CREM [ARACNe-GTEx, ReMap, DoRothEA confidence C]; CTCF, E2F1, E2F4, ETS1, FOXA1, GATA2, GATA3, SOX2, ZNF263 [PAZAR, DoRothEA confidence D]; FOS [JASPAR, PAZAR, DoRothEA confidence C]; JUNB, NR2F2 [JASPAR, ReMap, DoRothEA confidence C]; NFE2L2 [HOCOMOCO, JASPAR, ReMap, DoRothEA confidence C]

Target: SH3BP5
Identifier: O60239
Protein name: SH3 domain-binding protein 5